A KEGG organism pathway
Organism: Shinella sumterensis (Prokaryotes > Bacteria > Alphaproteobacteria > Shinella)
Projected from a reference pathway through KEGG orthologs, so not all of it need apply to this organism.

Reactions:
  2,5-Diamino-6-(5-phospho-D-ribosylamino)pyrimidin-4(3H)-one => 5-Amino-6-(5'-phosphoribosylamino)uracil. 2,5-Diamino-6-(5-phospho-D-ribosylamino)pyrimidin-4(3H)-one + H2O <=> 5-Amino-6-(5'-phosphoribosylamino)uracil + Ammonia (R03459, EC 3.5.4.26). Catalysed by diaminohydroxyphosphoribosylaminopyrimidine deaminase / 5-amino-6-(5-phosphoribosylamino)uracil reductase: ribD (Q9314_04155).
  5-Amino-6-(5'-phosphoribosylamino)uracil => 5-Amino-6-(5'-phospho-D-ribitylamino)uracil. 5-Amino-6-(5'-phospho-D-ribitylamino)uracil + NADP+ <=> 5-Amino-6-(5'-phosphoribosylamino)uracil + NADPH + H+ (R03458, EC 1.1.1.193). Catalysed by diaminohydroxyphosphoribosylaminopyrimidine deaminase / 5-amino-6-(5-phosphoribosylamino)uracil reductase: ribD.
  D-Ribulose 5-phosphate => L-3,4-Dihydroxybutan-2-one 4-phosphate. D-Ribulose 5-phosphate <=> L-3,4-Dihydroxybutan-2-one 4-phosphate + Formate (R07281, EC 4.1.99.12). Catalysed by 3,4-dihydroxy 2-butanone 4-phosphate synthase: ribB (Q9314_21450).
  5-Amino-6-(1-D-ribitylamino)uracil + L-3,4-Dihydroxybutan-2-one 4-phosphate => 6,7-Dimethyl-8-(D-ribityl)lumazine. 5-Amino-6-(1-D-ribitylamino)uracil + L-3,4-Dihydroxybutan-2-one 4-phosphate <=> 6,7-Dimethyl-8-(D-ribityl)lumazine + 2 H2O + Orthophosphate (R04457, EC 2.5.1.78). Catalysed by 6,7-dimethyl-8-ribityllumazine synthase: ribH (Q9314_04140), Q9314_17130.
  6,7-Dimethyl-8-(D-ribityl)lumazine => Riboflavin. 2 6,7-Dimethyl-8-(D-ribityl)lumazine <=> Riboflavin + 5-Amino-6-(1-D-ribitylamino)uracil (R00066, EC 2.5.1.9). Catalysed by riboflavin synthase: Q9314_04150.
  Riboflavin => FMN. ATP + Riboflavin <=> ADP + FMN (R00549, EC 2.7.1.26). Catalysed by riboflavin kinase / FMN adenylyltransferase: Q9314_06910.
  FMN => FAD. ATP + FMN <=> Diphosphate + FAD (R00161, EC 2.7.7.2). Catalysed by riboflavin kinase / FMN adenylyltransferase: Q9314_06910.
  FMN => Reduced FMN. Reduced FMN + NAD+ <=> FMN + NADH + H+ (R05705, EC 1.5.1.36). Catalysed by flavin-dependent trigonelline monooxygenase, reductase component: Q9314_24395.
  Reduced FMN => Dimethylbenzimidazole. Reduced FMN + Oxygen <=> Dimethylbenzimidazole + D-Erythrose 4-phosphate + H2O (R09083, EC 1.13.11.79). Catalysed by 5,6-dimethylbenzimidazole synthase: bluB (Q9314_18655).
  FAD => FADH2. FADH2 + NAD+ <=> FAD + NADH + H+ (R09748, EC 1.5.1.36). Catalysed by flavin-dependent trigonelline monooxygenase, reductase component: Q9314_24395.

The pathway described above: Riboflavin metabolism - Shinella sumterensis
KEGG pathway ssum00740
Class: Metabolism > Metabolism of cofactors and vitamins
